A KEGG organism pathway
Organism: Enterococcus hirae (Prokaryotes > Bacteria > Bacilli > Enterococcus)
The steps and any description are KEGG's general ones. This genome's genes are matched to them by orthology.

Reactions:
Carbamoyl phosphate => Carbamate. ATP + Carbamate <=> ADP + Carbamoyl phosphate (R01395, EC 2.7.2.2). Catalysed by carbamate kinase: EHR_10230.
Ammonia => L-Glutamine. ATP + L-Glutamate + Ammonia <=> ADP + Orthophosphate + L-Glutamine (R00253, EC 6.3.1.2). Catalysed by glutamine synthetase: EHR_07850.

The pathway described above: Nitrogen metabolism - Enterococcus hirae
KEGG pathway ehr00910
Class: Metabolism > Energy metabolism

The biological process of the nitrogen cycle is a complex interplay among different microorganisms catalyzing different reactions, where nitrogen is found in various oxidation states ranging from +5 in nitrate to -3 in ammonia. The core nitrogen cycle involves four reduction pathways and two oxidation pathways. Nitrogen fixation is the process of reducing atmospheric molecular nitrogen to ammonia, a biologically useful reduced form incorporated into amino acids and other vital compounds. The ability of fixing atmospheric nitrogen by the nitrogenase enzyme complex is present in restricted prokaryotes (diazotrophs). The other reduction pathways are assimilatory nitrate reduction and dissimilatory nitrate reduction both for conversion to ammonia, and denitrification. Denitrification is a respiration in which nitrate or nitrite is reduced as a terminal electron acceptor under low oxygen or anoxic conditions, producing gaseous nitrogen compounds (N2, NO and N2O) to the atmosphere. The two oxidation pathways are nitrification and anaerobic ammonium oxidation (anammox). Nitrification is the oxidation of ammonia (NH3) with oxygen into nitrite followed by the oxidation of nitrite into nitrate. The first step is performed by ammonia-oxidizing microorganisms (e.g., Nitrosomonas and Nitrosococcus) and the second step by nitrite-oxidizing microorganisms (e.g., Nitrobacter). Anammox is a biochemical process of oxidizing ammonium (NH4+) into dinitrogen gas (N2) using nitrite as an electron acceptor. It occurs in the anammoxosome, a membrane bound compartment inside the cytoplasm, of anammox bacteria (e.g., Planctomycetes).
